# Cytoskeleton organisation > microtubular network

Organism: Erigeron canadensis
Source: MapMan bin assignment (PLAZA 5.0)

Cytoskeleton organisation > microtubular network > alpha-beta-Tubulin heterodimer (18):
- ECA248G2286
- ECA233G4553
- ECA236G0659
- ECA248G1214
- ECA233G6176
- ECA240G3942
- ECA238G4772
- ECA248G0236
- ECA246G1077
- ECA232G1493
- ECA233G1853
- ECA233G1566
- ECA247G2300
- ECA233G6029
- ECA248G2668
- ECA232G2139
- ECA232G4214
- ECA232G0670

Cytoskeleton organisation > microtubular network > microtubule Tubulin heterodimer formation (23):
ECA232G0973 ECA233G1462 ECA233G2337 ECA234G0510 ECA234G1172 ECA234G3276 ECA236G0122 ECA236G0163 ECA236G1870 ECA238G0416 ECA238G2964 ECA238G3634 ECA238G4183 ECA240G0357 ECA240G1628 ECA240G4712 ECA246G2054 ECA247G1565 ECA247G4025 ECA248G0203 ECA248G3210 ECA248G3562 ECA248G3900

Cytoskeleton organisation > microtubular network > Kinesin microtubule-based motor protein activities (62):
ECA238G3829, ECA246G1021, ECA236G0558, ECA233G5566, ECA234G0288, ECA248G2783, ECA246G5119, ECA246G0380, ECA238G3279, ECA240G2954, ECA236G0887, ECA248G3979, ECA236G0503, ECA246G0586, ECA236G1483, ECA238G2450, ECA248G0454, ECA236G2822, ECA240G2203, ECA240G3057, ECA247G3662, ECA246G4244, ECA233G1024, ECA232G0770, ECA238G0815,
ECA233G5745, ECA247G0190, ECA248G3643, ECA240G1295, ECA248G0078, ECA238G2055, ECA246G1564, ECA232G3355, ECA233G2744, ECA240G1330, ECA246G1560, ECA234G4547, ECA236G0719, ECA236G0945, ECA246G3154, ECA234G3508, ECA232G3828, ECA238G4036, ECA233G3901, ECA247G1765, ECA232G4893, ECA240G0498, ECA233G5319, ECA233G5278, ECA248G0967,
ECA248G3318, ECA236G2589, ECA238G1911, ECA236G3168, ECA240G2322, ECA234G3224, ECA238G2881, ECA234G2348, ECA238G1069, ECA247G3542, ECA233G5423, ECA248G1770

Cytoskeleton organisation > microtubular network > microtubule dynamics (36):
ECA238G3759 ECA240G3135 ECA246G3041 ECA238G1406 ECA233G1448 ECA233G2193 ECA246G4739 ECA233G5137 ECA234G0195 ECA246G4794 ECA247G4134 ECA233G4892 ECA236G3325 ECA232G3456 ECA240G3571 ECA246G1634 ECA248G3897 ECA246G1173 ECA246G4761 ECA232G4834 ECA246G4170 ECA248G3421 ECA232G1462 ECA248G3221 ECA246G2205
ECA232G1206 ECA246G3266 ECA246G2305 ECA233G0896 ECA238G1457 ECA234G3466 ECA233G1996 ECA240G2079 ECA248G0938 ECA233G2480 ECA233G0798

Identifier: 20.1
Parent bin: Cytoskeleton organisation
Child terms with annotated genes: Cytoskeleton organisation > microtubular network > alpha-beta-Tubulin heterodimer (18); Cytoskeleton organisation > microtubular network > microtubule Tubulin heterodimer formation (23); Cytoskeleton organisation > microtubular network > Kinesin microtubule-based motor protein activities (62); Cytoskeleton organisation > microtubular network > microtubule dynamics (36)
